Pathway: Biosynthesis of type II polyketide products - Streptomyces albus
KEGG pathway sals01057
Organism: Streptomyces albus (Prokaryotes > Bacteria > Actinomycetota > Streptomyces)
Derived from the reference map by orthology, which does not show that the pathway is active here.
Class: Metabolism > Metabolism of terpenoids and polyketides

Reactions
- (S)-DNPA <=> 6-Deoxydihydrokalafungin (R06695). Catalysed by enoyl reductase: SLNWT_4972.
- 7,9,12-Decaketide intermediate 3 <=> UWM6 (R09340). Catalysed by cyclase: SLNWT_5120.
- UWM6 <=> Rabelomycin (R09341). Catalysed by bifunctional hydroxylase/dehydrase: SLNWT_5127.
- UWM6 => 2,3-Dehydro-UWM6. UWM6 <=> 2,3-Dehydro-UWM6 + H2O (R09342). Catalysed by oxygenase: SLNWT_5126.
- 2,3-Dehydro-UWM6 <=> Dehydrorabelomycin (R09343). Catalysed by bifunctional hydroxylase/dehydrase: SLNWT_5127.
